One subsystem of EMBL GEMs Gramella flava JLT2011, a genome-scale metabolic model of Gramella flava JLT2011: 43 reactions and 22 genes.
The model file names no subsystems; reactions are grouped by the subsystem or pathway that their identifiers have in BiGG, VMH, KEGG or MetaCyc, so a group may be only a fragment of its pathway.

1. Acetyl-CoA C-acyltransferase (decanoyl-CoA) (r), EC 2.3.1.9
   3-Oxododecanoyl-CoA + CoA => Acetyl-CoA + Decanoyl-CoA (n-C10:0CoA)  (cytosol)
   Genes: WP_083645286.1 or WP_083645719.1

2. Acetyl-CoA C-acetyltransferase, EC 2.3.1.9
   2 Acetyl-CoA <=> Acetoacetyl-CoA + CoA  (cytosol)
   Genes: WP_083645286.1 or WP_083645509.1 or WP_083645719.1

3. 3-hydroxyacyl-CoA dehydrogenase (acetoacetyl-CoA), EC 1.1.1.35
   Acetoacetyl-CoA + H+ + NADH <=> (S)-3-Hydroxybutanoyl-CoA + NAD+  (cytosol)
   Genes: WP_083642983.1

4. 3-hydroxyacyl-CoA dehydratase (3-hydroxybutanoyl-CoA), EC 4.2.1.55
   (S)-3-Hydroxybutanoyl-CoA <=> Crotonoyl-CoA + H2O  (cytosol)
   Genes: WP_083643831.1

5. Acyl-CoA dehydrogenase (butanoyl-CoA), EC 1.3.99.3
   Butanoyl-CoA + FAD <=> Crotonoyl-CoA + FADH2  (cytosol)
   Genes: WP_083643534.1 or WP_083644850.1

6. 3-ketoacyl-CoA thiolase, EC 2.3.1.9
   Acetoacetyl-CoA + CoA => 2 Acetyl-CoA  (cytosol)
   Genes: WP_083645719.1

7. Acetyl-CoA C-acyltransferase (butanoyl-CoA) (r), EC 2.3.1.9
   Acetyl-CoA + Butanoyl-CoA <=> 3-Oxohexanoyl-CoA + CoA  (cytosol)
   Genes: WP_083645286.1 or WP_083645719.1

8. 3-hydroxyacyl-CoA dehydrogenase (3-oxohexanoyl-CoA), EC 1.1.1.35
   3-Oxohexanoyl-CoA + H+ + NADH <=> (S)-3-Hydroxyhexanoyl-CoA + NAD+  (cytosol)
   Genes: WP_083642983.1 or WP_083645288.1

9. 3-hydroxyacyl-CoA dehydratase (3-hydroxyhexanoyl-CoA), EC 4.2.1.74
   (S)-3-Hydroxyhexanoyl-CoA <=> H2O + Trans-Hex-2-enoyl-CoA  (cytosol)
   Genes: WP_083643831.1 or WP_083646010.1

10. Acyl-CoA dehydrogenase (hexanoyl-CoA), EC 1.3.99.3
   FAD + Hexanoyl-CoA (n-C6:0CoA) <=> FADH2 + Trans-Hex-2-enoyl-CoA  (cytosol)
   Genes: WP_083643534.1 or WP_083644850.1

11. Acetyl-CoA C-acyltransferase (hexanoyl-CoA) (r), EC 2.3.1.9
   Acetyl-CoA + Hexanoyl-CoA (n-C6:0CoA) <=> 3-Oxooctanoyl-CoA + CoA  (cytosol)
   Genes: WP_083645286.1 or WP_083645719.1

12. 3-hydroxyacyl-CoA dehydrogenase (3-oxooctanoyl-CoA), EC 1.1.1.35
   3-Oxooctanoyl-CoA + H+ + NADH <=> (S)-3-Hydroxyoctanoyl-CoA + NAD+  (cytosol)
   Genes: WP_083642983.1 or WP_083645288.1

13. 3-hydroxyacyl-CoA dehydratase (3-hydroxyoctanoyl-CoA), EC 4.2.1.74
   (S)-3-Hydroxyoctanoyl-CoA <=> H2O + Trans-Oct-2-enoyl-CoA  (cytosol)
   Genes: WP_083643831.1 or WP_083646010.1

14. Acyl-CoA dehydrogenase (octanoyl-CoA), EC 1.3.99.3
   FAD + Octanoyl-CoA (n-C8:0CoA) <=> FADH2 + Trans-Oct-2-enoyl-CoA  (cytosol)
   Genes: WP_083643534.1

15. Acetyl-CoA C-acyltransferase (octanoyl-CoA) (r), EC 2.3.1.9
   Acetyl-CoA + Octanoyl-CoA (n-C8:0CoA) <=> 3-Oxodecanoyl-CoA + CoA  (cytosol)
   Genes: WP_083645286.1 or WP_083645719.1

16. 3-hydroxyacyl-CoA dehydrogenase (3-oxodecanoyl-CoA), EC 1.1.1.35
   3-Oxodecanoyl-CoA + H+ + NADH <=> (S)-3-Hydroxydecanoyl-CoA + NAD+  (cytosol)
   Genes: WP_083642983.1 or WP_083645288.1

17. 3-hydroxyacyl-CoA dehydratase (3-hydroxydecanoyl-CoA), EC 4.2.1.74
   (S)-3-Hydroxydecanoyl-CoA <=> Trans-Dec-2-enoyl-CoA + H2O  (cytosol)
   Genes: WP_083643831.1 or WP_083646010.1

18. Acyl-CoA dehydrogenase (decanoyl-CoA), EC 1.3.99.3
   Decanoyl-CoA (n-C10:0CoA) + FAD <=> Trans-Dec-2-enoyl-CoA + FADH2  (cytosol)
   Genes: WP_083643534.1

19. Acetyl-CoA C-acyltransferase (dodecanoyl-CoA) (r), EC 2.3.1.9
   Acetyl-CoA + Dodecanoyl-CoA (n-C12:0CoA) <=> 3-Oxotetradecanoyl-CoA + CoA  (cytosol)
   Genes: WP_083645286.1 or WP_083645719.1

20. 3-hydroxyacyl-CoA dehydrogenase (3-oxotetradecanoyl-CoA), EC 1.1.1.35
   3-Oxotetradecanoyl-CoA + H+ + NADH <=> (S)-3-Hydroxytetradecanoyl-CoA + NAD+  (cytosol)
   Genes: WP_083642983.1 or WP_083645288.1

21. 3-hydroxyacyl-CoA dehydratase (3-hydroxytetradecanoyl-CoA), EC 4.2.1.74
   (S)-3-Hydroxytetradecanoyl-CoA <=> H2O + Trans-Tetradec-2-enoyl-CoA  (cytosol)
   Genes: WP_083643831.1 or WP_083646010.1

22. Acyl-CoA dehydrogenase (tetradecanoyl-CoA), EC 1.3.99.3
   FAD + Tetradecanoyl-CoA (n-C14:0CoA) <=> FADH2 + Trans-Tetradec-2-enoyl-CoA  (cytosol)
   Genes: WP_083643534.1

23. 3-cis-2-trans-enoyl-CoA isomerase, EC 5.3.3.8
   Tetradecenoyl-CoA (n-C14:1CoA) <=> Trans-Tetradec-2-enoyl-CoA  (cytosol)
   Genes: WP_083643831.1

24. Acetyl-CoA C-acyltransferase (tetradecanoyl-CoA) (r), EC 2.3.1.9
   Acetyl-CoA + Tetradecanoyl-CoA (n-C14:0CoA) <=> 3-Oxohexadecanoyl-CoA + CoA  (cytosol)
   Genes: WP_083645286.1 or WP_083645719.1

25. 3-hydroxyacyl-CoA dehydrogenase (3-oxohexadecanoyl-CoA), EC 1.1.1.35
   3-Oxohexadecanoyl-CoA + H+ + NADH <=> (S)-3-Hydroxyhexadecanoyl-CoA + NAD+  (cytosol)
   Genes: WP_083642983.1 or WP_083645288.1

26. 3-hydroxyacyl-CoA dehydratase (3-hydroxyhexadecanoyl-CoA), EC 4.2.1.74
   (S)-3-Hydroxyhexadecanoyl-CoA <=> H2O + Trans-Hexadec-2-enoyl-CoA  (cytosol)
   Genes: WP_083643831.1 or WP_083646010.1

27. Acyl-CoA dehydrogenase (hexadecanoyl-CoA), EC 1.3.99.3
   FAD + Palmitoyl-CoA (n-C16:0CoA) <=> FADH2 + Trans-Hexadec-2-enoyl-CoA  (cytosol)
   Genes: WP_083643534.1

28. 3-cis-2-trans-enoyl-CoA isomerase, EC 5.3.3.8
   Hexadecenoyl-CoA (n-C16:1CoA) <=> Trans-Hexadec-2-enoyl-CoA  (cytosol)
   Genes: WP_083643831.1

29. Acetyl-CoA acyltransferase (hexadecanoyl-CoA), (r)
   3-Oxooctadecanoyl-CoA + CoA <=> Acetyl-CoA + Palmitoyl-CoA (n-C16:0CoA)  (cytosol)
   Genes: WP_083645719.1

30. Acetyl-CoA carboxylase, EC 6.4.1.2
   Acetyl-CoA + ATP + Bicarbonate => ADP + H+ + Malonyl-CoA + Phosphate  (cytosol)
   Genes: WP_083645232.1 and WP_083645234.1

31. Malonyl-CoA-ACP transacylase, EC 2.3.1.86
   Acyl carrier protein + Malonyl-CoA <=> CoA + Malonyl-[acyl-carrier protein]  (cytosol)
   Genes: WP_083644513.1

32. Beta-ketoacyl-ACP synthase, EC 2.3.1.86
   Acetyl-ACP + H+ + Malonyl-[acyl-carrier protein] => Acyl carrier protein + Acetoacetyl-ACP + CO2  (cytosol)
   Genes: WP_083643978.1 or WP_083644010.1 or WP_083644224.1 or WP_083645628.1 or (WP_083643416.1 and WP_083644010.1)

33. Acetyl-CoA ACP transacylase, EC 2.3.1.86
   Acyl carrier protein + Acetyl-CoA <=> Acetyl-ACP + CoA  (cytosol)
   Genes: WP_083643416.1 or WP_083643978.1 or WP_083644010.1 or WP_083644224.1 or WP_083644892.1 or WP_083645628.1 or (WP_013069791.1 and WP_083644892.1)

34. Beta-ketoacyl-ACP synthase (2), EC 2.3.1.180
   Acetyl-CoA + H+ + Malonyl-[acyl-carrier protein] => Acetoacetyl-ACP + CO2 + CoA  (cytosol)
   Genes: WP_083643978.1 or WP_083644010.1 or WP_083644892.1 or WP_083645628.1 or (WP_083643416.1 and WP_083644010.1)

35. 3-hydroxy-myristoyl-ACP synthesis
   Dodecanoyl-ACP (n-C12:0ACP) + 2 H+ + Malonyl-[acyl-carrier protein] + NADPH => (R)-3-Hydroxytetradecanoyl-[acyl-carrier protein] + Acyl carrier protein + CO2 + NADP+  (cytosol)
   Genes: (WP_083644010.1 and WP_083645916.1) or (WP_083643416.1 and WP_083644010.1 and WP_083644283.1) or (WP_083643416.1 and WP_083644010.1 and WP_083645768.1)

36. Malonyl-ACP decarboxylase, EC 4.1.1.87
   H+ + Malonyl-[acyl-carrier protein] => Acetyl-ACP + CO2  (cytosol)
   Genes: WP_083643978.1 or WP_083644010.1 or WP_083645628.1

37. Acyl-CoA dehydrogenase (dodecanoyl-CoA), EC 1.3.99.3
   Dodecanoyl-CoA (n-C12:0CoA) + FAD => Trans-Dodec-2-enoyl-CoA + FADH2  (cytosol)
   Genes: WP_083643534.1

38. 3-hydroxyacyl-CoA dehydratase (3-hydroxydodecanoyl-CoA), EC 4.2.1.74
   (S)-3-Hydroxydodecanoyl-CoA <=> Trans-Dodec-2-enoyl-CoA + H2O  (cytosol)
   Genes: WP_083643831.1

39. Acyl-CoA dehydrogenase (octadecanoyl-CoA)
   FAD + Stearoyl-CoA (n-C18:0CoA) <=> FADH2 + Trans-Octadec-2-enoyl-CoA  (cytosol)
   Genes: WP_083643534.1

40. 3-cis-2-trans-enoyl-CoA isomerase, EC 5.3.3.8
   Octadecenoyl-CoA (n-C18:1CoA) <=> Trans-Octadec-2-enoyl-CoA  (cytosol)
   Genes: WP_083643831.1

41. 3-hydroxyacyl-CoA dehydratase (3-hydroxyoctadecanoyl-CoA), EC 4.2.1.134
   (S)-3-Hydroxyoctadecanoyl-CoA <=> H2O + Trans-Octadec-2-enoyl-CoA  (cytosol)
   Genes: WP_083643831.1

42. 3-hydroxyacyl-CoA dehydrogenase (3-oxododecanoyl-CoA), EC 1.1.1.35
   3-Oxododecanoyl-CoA + H+ + NADH <=> (S)-3-Hydroxydodecanoyl-CoA + NAD+  (cytosol)
   Genes: WP_083642983.1 or WP_083645288.1

43. 3-hydroxyacyl-CoA dehydrogenase (3-oxooctadecanoyl-CoA), peroxisomal, EC 1.1.1.35
   3-Oxooctadecanoyl-CoA + H+ + NADH <=> (S)-3-Hydroxyoctadecanoyl-CoA + NAD+  (cytosol)
   Genes: WP_083642983.1

Subsystem: Membrane Lipid Metabolism